Ciclev10004348m.g targets
Citrus clementina, PlantRegMap

Method: promoter scan with the factor's binding motif, no further support

Genes with the motif in their promoter (235):
Ciclev10018291m.g, Ciclev10011672m.g, Ciclev10004491m.g, Ciclev10000397m.g, Ciclev10012468m.g, Ciclev10014079m.g, Ciclev10019618m.g, Ciclev10011541m.g, Ciclev10002042m.g, Ciclev10005329m.g, Ciclev10000243m.g, Ciclev10032042m.g, Ciclev10019244m.g, Ciclev10013689m.g, Ciclev10007063m.g, Ciclev10020644m.g, Ciclev10021210m.g, Ciclev10003078m.g, Ciclev10026357m.g, Ciclev10010328m.g, Ciclev10029483m.g, Ciclev10029599m.g, Ciclev10018274m.g, Ciclev10004676m.g, Ciclev10028122m.g,
Ciclev10020350m.g, Ciclev10002430m.g, Ciclev10005697m.g, Ciclev10031467m.g, Ciclev10003866m.g, Ciclev10015375m.g, Ciclev10025939m.g, Ciclev10009158m.g, Ciclev10011430m.g, Ciclev10024120m.g, Ciclev10005369m.g, Ciclev10010653m.g, Ciclev10003063m.g, Ciclev10031324m.g, Ciclev10001333m.g, Ciclev10022585m.g, Ciclev10030921m.g, Ciclev10016629m.g, Ciclev10006755m.g, Ciclev10010229m.g, Ciclev10028051m.g, Ciclev10023174m.g, Ciclev10021606m.g, Ciclev10017075m.g, Ciclev10023199m.g,
Ciclev10016164m.g, Ciclev10019534m.g, Ciclev10005764m.g, Ciclev10013312m.g, Ciclev10010071m.g, Ciclev10009946m.g, Ciclev10033206m.g, Ciclev10013466m.g, Ciclev10024783m.g, Ciclev10032034m.g, Ciclev10008224m.g, Ciclev10009293m.g, Ciclev10012475m.g, Ciclev10016124m.g, Ciclev10010641m.g, Ciclev10019136m.g, Ciclev10027389m.g, Ciclev10024926m.g, Ciclev10014126m.g, Ciclev10024661m.g, Ciclev10012127m.g, Ciclev10022730m.g, Ciclev10010169m.g, Ciclev10024407m.g, Ciclev10030142m.g,
Ciclev10020097m.g, Ciclev10002702m.g, Ciclev10004357m.g, Ciclev10017352m.g, Ciclev10028097m.g, Ciclev10006918m.g, Ciclev10025046m.g, Ciclev10010112m.g, Ciclev10014091m.g, Ciclev10031572m.g, Ciclev10028985m.g, Ciclev10014483m.g, Ciclev10021981m.g, Ciclev10006470m.g, Ciclev10004217m.g, Ciclev10022637m.g, Ciclev10021604m.g, Ciclev10019968m.g, Ciclev10006078m.g, Ciclev10014925m.g, Ciclev10031165m.g, Ciclev10021100m.g, Ciclev10012547m.g, Ciclev10029094m.g, Ciclev10023479m.g,
Ciclev10015747m.g, Ciclev10014388m.g, Ciclev10006857m.g, Ciclev10020832m.g, Ciclev10014020m.g, Ciclev10019661m.g, Ciclev10024360m.g, Ciclev10010522m.g, Ciclev10030978m.g, Ciclev10029039m.g, Ciclev10026865m.g, Ciclev10012682m.g, Ciclev10003076m.g, Ciclev10007734m.g, Ciclev10032926m.g, Ciclev10017316m.g, Ciclev10016920m.g, Ciclev10014993m.g, Ciclev10000461m.g, Ciclev10008285m.g, Ciclev10033635m.g, Ciclev10004029m.g, Ciclev10023109m.g, Ciclev10021268m.g, Ciclev10000812m.g,
Ciclev10020223m.g, Ciclev10009037m.g, Ciclev10031531m.g, Ciclev10032643m.g, Ciclev10021742m.g, Ciclev10024840m.g, Ciclev10015896m.g, Ciclev10030372m.g, Ciclev10023087m.g, Ciclev10009166m.g, Ciclev10003177m.g, Ciclev10008848m.g, Ciclev10007743m.g, Ciclev10027170m.g, Ciclev10026213m.g, Ciclev10001881m.g, Ciclev10005110m.g, Ciclev10007892m.g, Ciclev10017466m.g, Ciclev10004501m.g, Ciclev10003448m.g, Ciclev10033885m.g, Ciclev10002949m.g, Ciclev10022130m.g, Ciclev10027345m.g,
Ciclev10031968m.g, Ciclev10031633m.g, Ciclev10025785m.g, Ciclev10022043m.g, Ciclev10025224m.g, Ciclev10009690m.g, Ciclev10023407m.g, Ciclev10009328m.g, Ciclev10029224m.g, Ciclev10020251m.g, Ciclev10030535m.g, Ciclev10028640m.g, Ciclev10015934m.g, Ciclev10010927m.g, Ciclev10005920m.g, Ciclev10011079m.g, Ciclev10000847m.g, Ciclev10015211m.g, Ciclev10026469m.g, Ciclev10026018m.g, Ciclev10030046m.g, Ciclev10024831m.g, Ciclev10005578m.g, Ciclev10010807m.g, Ciclev10032104m.g,
Ciclev10010058m.g, Ciclev10000015m.g, Ciclev10008785m.g, Ciclev10031619m.g, Ciclev10011248m.g, Ciclev10018692m.g, Ciclev10025220m.g, Ciclev10016450m.g, Ciclev10028955m.g, Ciclev10023897m.g, Ciclev10026859m.g, Ciclev10006137m.g, Ciclev10031168m.g, Ciclev10008825m.g, Ciclev10018253m.g, Ciclev10022953m.g, Ciclev10004534m.g, Ciclev10009520m.g, Ciclev10015169m.g, Ciclev10008593m.g, Ciclev10023012m.g, Ciclev10008144m.g, Ciclev10009323m.g, Ciclev10023249m.g, Ciclev10021579m.g,
Ciclev10021622m.g, Ciclev10031543m.g, Ciclev10010186m.g, Ciclev10025158m.g, Ciclev10007191m.g, Ciclev10028459m.g, Ciclev10001560m.g, Ciclev10000337m.g, Ciclev10016976m.g, Ciclev10026794m.g, Ciclev10004125m.g, Ciclev10007498m.g, Ciclev10019859m.g, Ciclev10021673m.g, Ciclev10005995m.g, Ciclev10015688m.g, Ciclev10001489m.g, Ciclev10014323m.g, Ciclev10033110m.g, Ciclev10002716m.g, Ciclev10021179m.g, Ciclev10010088m.g, Ciclev10030893m.g, Ciclev10025260m.g, Ciclev10020947m.g,
Ciclev10020156m.g, Ciclev10029867m.g, Ciclev10017911m.g, Ciclev10010827m.g, Ciclev10023851m.g, Ciclev10030432m.g, Ciclev10014764m.g, Ciclev10028384m.g, Ciclev10023034m.g, Ciclev10011255m.g
